Lysine biosynthesis - Podospora bellae-mahoneyi
KEGG pathway pbel00300
Organism: Podospora bellae-mahoneyi (Eukaryotes > Fungi > Ascomycetes > Sordariomycetes)
The steps and any description are KEGG's general ones. This genome's genes are matched to them by orthology.
Only part of this genome's gene assignments is listed here.
Class: Metabolism > Amino acid metabolism

Lysine biosynthesis, AAA pathway, 2-oxoglutarate => 2-aminoadipate => lysine (module M00030, complete in this genome)
(1) 2-Oxoglutarate + Acetyl-CoA => (R)-2-Hydroxybutane-1,2,4-tricarboxylate. Acetyl-CoA + H2O + 2-Oxoglutarate <=> (R)-2-Hydroxybutane-1,2,4-tricarboxylate + CoA (R00271, EC 2.3.3.14). Catalysed by homocitrate synthase: LYS21 (QC761_404040).
(2) (R)-2-Hydroxybutane-1,2,4-tricarboxylate <=> (Z)-But-1-ene-1,2,4-tricarboxylate. (R)-2-Hydroxybutane-1,2,4-tricarboxylate <=> (Z)-But-1-ene-1,2,4-tricarboxylate + H2O (R03444, EC 4.2.1.-). Catalysed by homoaconitase: ACO2 (QC761_212390).
(3) (Z)-But-1-ene-1,2,4-tricarboxylate <=> Homoisocitrate. Homoisocitrate <=> (Z)-But-1-ene-1,2,4-tricarboxylate + H2O (R04371, EC 4.2.1.36). Catalysed by homoaconitate hydratase: LYS4 (QC761_206510).
(4) Homoisocitrate <=> 2-Oxoadipate. Homoisocitrate + NAD+ <=> 2-Oxoadipate + CO2 + NADH + H+ (R01934, EC 1.1.1.87). Catalysed by homoisocitrate dehydrogenase: LYS12 (QC761_106340).
(5) 2-Oxoadipate <=> L-2-Aminoadipate. L-2-Aminoadipate + 2-Oxoglutarate <=> 2-Oxoadipate + L-Glutamate (R01939, EC 2.6.1.39). Catalysed by aromatic amino acid aminotransferase I / 2-aminoadipate transaminase: ARO8_2 (QC761_109500).
(6) L-2-Aminoadipate => L-2-Aminoadipate adenylate. L-2-Aminoadipate + ATP <=> L-2-Aminoadipate adenylate + Diphosphate (R03098, EC 1.2.1.95). Catalysed by L-2-aminoadipate reductase: LYS2 (QC761_105110).
(7) L-2-Aminoadipate adenylate => alpha-Aminoadipoyl-S-acyl enzyme. L-2-Aminoadipate adenylate + Holo-Lys2 <=> alpha-Aminoadipoyl-S-acyl enzyme + AMP (R04863, EC 1.2.1.95). Catalysed by L-2-aminoadipate reductase: LYS2.
(8) alpha-Aminoadipoyl-S-acyl enzyme => L-2-Aminoadipate 6-semialdehyde. alpha-Aminoadipoyl-S-acyl enzyme + NADPH + H+ <=> L-2-Aminoadipate 6-semialdehyde + Holo-Lys2 + NADP+ (R04390, EC 1.2.1.95). Catalysed by L-2-aminoadipate reductase: LYS2.
(9) L-2-Aminoadipate 6-semialdehyde <=> N6-(L-1,3-Dicarboxypropyl)-L-lysine. N6-(L-1,3-Dicarboxypropyl)-L-lysine + NADP+ + H2O <=> L-Glutamate + L-2-Aminoadipate 6-semialdehyde + NADPH + H+ (R02315, EC 1.5.1.10). Catalysed by saccharopine dehydrogenase (NADP+, L-glutamate forming): LYS9 (QC761_203550).
(10) N6-(L-1,3-Dicarboxypropyl)-L-lysine <=> L-Lysine. N6-(L-1,3-Dicarboxypropyl)-L-lysine + NAD+ + H2O <=> L-Lysine + 2-Oxoglutarate + NADH + H+ (R00715, EC 1.5.1.7). Catalysed by saccharopine dehydrogenase (NAD+, L-lysine forming): LYS1 (QC761_110980).

Further reactions
L-Aspartate => 4-Phospho-L-aspartate. ATP + L-Aspartate <=> ADP + 4-Phospho-L-aspartate (R00480, EC 2.7.2.4). Catalysed by aspartate kinase: QC761_209650.
4-Phospho-L-aspartate => L-Aspartate 4-semialdehyde. L-Aspartate 4-semialdehyde + Orthophosphate + NADP+ <=> 4-Phospho-L-aspartate + NADPH + H+ (R02291, EC 1.2.1.11). Catalysed by aspartate-semialdehyde dehydrogenase: HOM2 (QC761_114990).
L-Homoserine <=> L-Aspartate 4-semialdehyde. L-Homoserine + NAD+ <=> L-Aspartate 4-semialdehyde + NADH + H+ (R01773, EC 1.1.1.3). Catalysed by homoserine dehydrogenase: HOM6 (QC761_408260).
L-Homoserine <=> L-Aspartate 4-semialdehyde. L-Homoserine + NADP+ <=> L-Aspartate 4-semialdehyde + NADPH + H+ (R01775, EC 1.1.1.3). Catalysed by homoserine dehydrogenase: HOM6.

Modules complete in this genome
Lysine biosynthesis, AAA pathway, 2-oxoglutarate => 2-aminoadipate => lysine (M00030)
Lysine biosynthesis, 2-oxoglutarate => 2-oxoadipate (M00433)
